Biotin Metabolism (SMP0643970)

Organism: Campylobacter upsaliensis JV21
Category: Metabolite Pathway / Metabolic
Propagated by homology from SMP0000785

Reactions among these elements
1. 3-Ketopimeloyl-[acp] methyl ester + NADPH + Hydrogen Ion => NADP + 3-Hydroxypimeloyl-[acp] methyl ester ; catalyst: 3-oxoacyl-[acyl-carrier-protein] reductase
2. 3-Ketoglutaryl-[acp] methyl ester  + NADPH + Hydrogen Ion => NADP + a 3R-hydroxyglutaryl-[acp] methyl ester; catalyst: 3-oxoacyl-[acyl-carrier-protein] reductase
3. a pimeloyl-[acp] + L-Alanine => Carbon dioxide + a holo-[acyl-carrier protein] + 8-amino-7-oxononanoic acid; catalyst: 8-amino-7-oxononanoate synthase
4. Dethiobiotin + 2 S-Adenosylmethionine + 2 Hydrogen Ion + a sulfurated [sulfur carrier] => Biotin + 2 L-Methionine + 2 5'-Deoxyadenosine; catalyst: biotin synthase

Proteins
Methyltransferase; 3-oxoacyl-[acyl-carrier-protein] synthase 2; 3-oxoacyl-[acyl-carrier-protein] reductase; 3-hydroxyacyl-[acyl-carrier-protein] dehydratase FabZ; Enoyl-[acyl-carrier-protein] reductase [NADH]; 8-amino-7-oxononanoate synthase; Adenosylmethionine-8-amino-7-oxononanoate aminotransferase; ATP-dependent dethiobiotin synthetase BioD; Biotin synthase

Genes in the diagram
HMPREF9400_1492, ubiE, fabF, fabG, fabZ, fabI, HMPREF9400_0369, bioF, bioA, bioD, bioB

Compounds and other labels in the diagram
3-Hydroxypimeloyl-[acp] methyl ester ; 3-Ketoglutaryl-[acp] methyl ester ; 3-Ketopimeloyl-[acp] methyl ester; 5'-Deoxyadenosine; 7,8-Diaminononanoate; 8-amino-7-oxononanoic acid; a 3R-hydroxyglutaryl-[acp] methyl ester; Adenosine diphosphate; Adenosine monophosphate; Adenosine triphosphate; a holo-[acyl-carrier protein]; a malonyl-[acp]; a malonyl-[acp] methyl ester; an enoylpimeloyl-[acp] methyl ester; a pimeloyl-[acp]; a pimeloyl-[acp] methyl ester; Apo-[carboxylase]; a sulfurated [sulfur carrier]; Biotin; Biotin-Carboxyl Carrying Protein; Biotinyl-5'-AMP; Carbon dioxide; Dethiobiotin; diphosphate; Enoylglutaryl-[acp] methyl ester ; Fatty acid; Glutaryl-[acp] methyl ester ; Hydrogen Ion; L-Alanine; L-Methionine; Methanol; NADP; NADPH; Phosphate; S-Adenosyl-4-methylthio-2-oxobutanoate; S-Adenosylhomocysteine; S-Adenosylmethionine; Water

Description
Biotin (vitamin H or vitamin B7) is the essential cofactor of biotin-dependent carboxylases, such as pyruvate carboxylase and acetyl-CoA carboxylase. In E. coli and many organisms, pimelate thioester is derived from malonyl-ACP. The pathway starts with a malonyl-[acp] interacting with S-adenosylmethionine through a biotin synthesis protein BioC resulting in an S-adenosylhomocysteine and a malonyl-[acp] methyl ester. The latter compound is then involved in the synthesis of a 3-ketoglutaryl-[acp] methyl ester through a 3-oxoacyl-[acyl-carrier-protein] synthase. The compound 3-ketoglutaryl-[acp] methyl ester is reduced by a NADPH-mediated 3-oxoacyl-[acyl-carrier-protein] reductase resulting in a 3R-hydroxyglutaryl-[acp] methyl ester. It is then dehydrated through a (3R)-hydroxymyristoyl-[acp] dehydratase producing an enoylglutaryl-[acp] methyl ester. enoylglutaryl-[acp] methyl ester is then reduced through an NADPH mediated enoyl-acp-reductase [NADH] resulting in a glutaryl-[acp] methyl ester. Continuing, glutaryl-[acp] methyl ester interacts with a malonyl-[acp] through a 3-oxoacyl-[acp] synthase 2 resulting in a 3-ketopimeloyl [acp] methyl ester then is further reduced through an NADPH 3-oxoacyl [acp] reductase producing a 3-hydroxypimeloyl-[acp] methyl ester and then dehydrated by (3R)-hydroxymyristoyl-[acp] dehydratase to produce an enoylpimeloyl-[acp] methyl ester. The product is then reduced by an NADPH-dependent enoyl-[acp]reductase resulting in a pimeloyl-[acp] methyl ester. Reacting with water through a carboxylesterase, pimeloyl-[acp] methyl ester is converted into a pimeloyl-[acp] and a methanol. The pimeloyl-acp reacts with L-alanine through an 8-amino-7-oxononanoate synthase resulting in 8-amino-7-oxononanoate which in turn reacts with S-adenosylmethionine through a 7,8-diaminonanoate transaminase resulting in an S-adenosyl-4-methylthio-2-oxobutanoate and 7,8-diaminononanoate. The latter compound is then dephosphorylated through a dethiobiotin synthetase resulting in a dethiobiotin. This compound interacts with a sulfurated[sulfur carrier), a hydrogen ion, and an S-adenosylmethionine through a biotin synthase to produce biotin and releasing L-methionine and a 5-deoxyadenosine. Finally, biotin is then metabolized by a bifunctional protein resulting in pyrophosphate and biotinyl-5-AMP which in turn reacts with the same protein (bifunctional protein birA resulting in a biotin carboxyl carrying protein. This product then enters fatty acid biosynthesis.